Carbohydrate-active enzymes of one genome, by CAZy family (locus or protein name [GenBank protein]).
Glycoside Hydrolases (GH) in 3 proteins; GlycosylTransferases (GT) in 27 proteins; Carbohydrate Esterases (CE) in 1 proteins; Carbohydrate-Binding Modules (CBM) in 1 proteins

GH23 (2): CCORG_1109 (SlT) [QKF64958.1]; CCORG_0348 [QKF64233.1]
GH23+CBM50 (1): CCORG_0580 (MltD) [QKF64452.1]
GT2 (4): CCORG_1227 [QKF65076.1]; CCORG_0897 [QKF64751.1]; CCORG_0291 [QKF64178.1]; CCORG_0289 [QKF64176.1]
GT4 (8): CCORG_1231 [QKF65080.1]; CCORG_1462 [QKF65303.1]; CCORG_1198 [QKF65047.1]; CCORG_1233 [QKF65082.1]; CCORG_1235 [QKF65084.1]; CCORG_0292 (PglJ) [QKF64179.1]; CCORG_0290 (PglH) [QKF64177.1]; CCORG_0294 (PglA) [QKF64181.1]
GT9 (4): CCORG_1225 (WaaC) [QKF65074.1]; CCORG_1228 (WaaQ) [QKF65077.1]; CCORG_1236 (WaaF) [QKF65085.1]; CCORG_1232 [QKF65081.1]
GT19 (1): CCORG_0180 (LpxB) [QKF64069.1]
GT25 (1): CCORG_0288 [QKF64175.1]
GT26 (1): CCORG_1200 [QKF65049.1]
GT28 (1): CCORG_0757 (MurG) [QKF64614.1]
GT30 (1): CCORG_0530 (KdtA) [QKF64402.1]
GT51 (2): CCORG_1165 (PbpA) [QKF65014.1]; CCORG_0867 (PbpB) [QKF64721.1]
GT66 (1): CCORG_0293 (PglB) [QKF64180.1]
GT119 (2): CCORG_0556 (RodA) [QKF64428.1]; CCORG_0756 (FtsW) [QKF64613.1]
GTnc (1): CCORG_1234 [QKF65083.1]
CE11 (1): CCORG_0413 (LpxC) (fragment) [QKF64287.1]

The entry described above is Campylobacter corcagiensis LMG 27932.